Folate transport and metabolism - Janthinobacterium svalbardensis
KEGG pathway jsv04981
Organism: Janthinobacterium svalbardensis (Prokaryotes > Bacteria > Betaproteobacteria > Janthinobacterium)
Genes are placed on KEGG's reference pathway by orthology. The organism may not use every step.
Class: Organismal Systems > Digestive system

## Genes
* CNX70_02860: 5-formyltetrahydrofolate cyclo-ligase [K01934; EC 6.3.3.2]
* CNX70_17590: diacylglycerol kinase [K00287; EC 1.5.1.3]
* glyA (CNX70_09350): serine hydroxymethyltransferase [K00600; EC 2.1.2.1]
* CNX70_17555: thymidylate synthase [K00560; EC 2.1.1.45]
* CNX70_04880: methionine synthase [K00548; EC 2.1.1.13]
